One subsystem of AGORA2 Bifidobacterium bifidum ERR1022335, a genome-scale metabolic model of Bifidobacterium bifidum ERR1022335, version 2.01: 3 reactions and 1 gene.

1. Dimethylallyltranstransferase, EC 2.5.1.1
   Dimethylallyl diphosphate + Isopentenyl diphosphate => Geranyl diphosphate + Diphosphate  (cytosol)
   Genes: unknown gene and ERR1022335.contigs.RAST.CDS.1039 and unknown genes

2. Geranyltranstransferase, EC 2.5.1.10
   Geranyl diphosphate + Isopentenyl diphosphate => Farnesyl diphosphate + Diphosphate  (cytosol)
   Genes: unknown genes and ERR1022335.contigs.RAST.CDS.1039 and unknown gene

3. Farnesyltranstransferase, EC 2.5.1.29
   Farnesyl diphosphate + Isopentenyl diphosphate => 2-trans,6-trans,10-trans-geranylgeranyl diphosphate(3-) + Diphosphate  (cytosol)
   Genes: ERR1022335.contigs.RAST.CDS.1039

Subsystem: Cholesterol metabolism